Organism: Eudyptula minor. Proteins placed by automatic annotation (unreviewed entries).

Sub-pathway: N-formimidoyl-L-glutamate from L-histidine
Step 3 of 3: imidazolonepropionase (EC 3.5.2.7). Genes: AMDHD1 (FQV19_0009858, A0A8J4K035)
  4-imidazolone-5-propanoate + H2O = N-formimidoyl-L-glutamate [RHEA:23660]

Not placed at a step:
Other members. Genes: FTCD (FQV19_0003032, A0A8J4KE36)

Pathway: L-histidine degradation into L-glutamate (amino-acid degradation) in Eudyptula minor.
